L-tryptophan biosynthesis in Actinoplanes philippinensis

Class: Amino-acid biosynthesis. Proteins placed by automatic annotation (unreviewed entries).

Sub-pathway: L-tryptophan from chorismate
Step 1 of 5: anthranilate synthase (EC 4.1.3.27). Genes: trpE (SAMN05421541_102349, A0A1I2BJ09)
  chorismate + L-glutamine = anthranilate + pyruvate + L-glutamate + H(+) [RHEA:21732]
Step 2 of 5: anthranilate phosphoribosyltransferase (EC 2.4.2.18). Genes: trpD (SAMN05421541_102497, A0A1I2BS85)
  N-(5-phospho-beta-D-ribosyl)anthranilate + diphosphate = 5-phospho-alpha-D-ribose 1-diphosphate + anthranilate [RHEA:11768]
Step 4 of 5: indole-3-glycerol-phosphate synthase (EC 4.1.1.48). Genes: trpC (SAMN05421541_102346, A0A1I2BIG8)
  1-(2-carboxyphenylamino)-1-deoxy-D-ribulose 5-phosphate + H(+) = (1S,2R)-1-C-(indol-3-yl)glycerol 3-phosphate + CO2 + H2O [RHEA:23476]
Step 5 of 5: tryptophan synthase (EC 4.2.1.20). Genes: trpA (SAMN05421541_102344, A0A1I2BIM6), trpB (SAMN05421541_102345, A0A1I2BJ50), trpB (SAMN05421541_114180, A0A1I2K063), trpA (SAMN05421541_114181, A0A1I2K3T2)
  (1S,2R)-1-C-(indol-3-yl)glycerol 3-phosphate + L-serine = D-glyceraldehyde 3-phosphate + L-tryptophan + H2O [RHEA:10532]
